Propanoyl-CoA degradation in Propionibacterium ruminifibrarum

Class: Metabolic intermediate metabolism. Proteins placed by automatic annotation (unreviewed entries).

Sub-pathway: succinyl-CoA from propanoyl-CoA
Step 3 of 3: methylmalonyl-CoA mutase (EC 5.4.99.2). Genes: PROPJV5_1015 (A0A375I3T1)
  (R)-methylmalonyl-CoA = succinyl-CoA [RHEA:22888]
